A KEGG organism pathway
Organism: Xiphophorus maculatus (southern platyfish) (Eukaryotes > Animals > Fishes > other Teleostei)
Projected from a reference pathway through KEGG orthologs, so not all of it need apply to this organism.

Reaction sequence 1:
(1) (6Z,9Z,12Z,15Z,18Z,21Z)-Tetracosahexaenoyl-CoA => (2E,6Z,9Z,12Z,15Z,18Z,21Z)-Tetracosaheptaenoyl-CoA. (6Z,9Z,12Z,15Z,18Z,21Z)-Tetracosahexaenoyl-CoA + Oxygen <=> (2E,6Z,9Z,12Z,15Z,18Z,21Z)-Tetracosaheptaenoyl-CoA + Hydrogen peroxide (R07934, EC 1.3.3.6). Catalysed by acyl-CoA oxidase: acox1 (102236229), acox3 (102224659).
(2) (2E,6Z,9Z,12Z,15Z,18Z,21Z)-Tetracosaheptaenoyl-CoA => (3R,6Z,9Z,12Z,15Z,18Z,21Z)-3-Hydroxytetracosahexaenoyl-CoA. (3R,6Z,9Z,12Z,15Z,18Z,21Z)-3-Hydroxytetracosahexaenoyl-CoA <=> (2E,6Z,9Z,12Z,15Z,18Z,21Z)-Tetracosaheptaenoyl-CoA + H2O (R07935, EC 4.2.1.119). Catalysed by (3R)-3-hydroxyacyl-CoA dehydrogenase / 3a,7a,12a-trihydroxy-5b-cholest-24-enoyl-CoA hydratase / enoyl-CoA hydratase 2: hsd17b4 (102223774).
(3) (3R,6Z,9Z,12Z,15Z,18Z,21Z)-3-Hydroxytetracosahexaenoyl-CoA => (6Z,9Z,12Z,15Z,18Z,21Z)-3-Oxotetracosahexaenoyl-CoA. (3R,6Z,9Z,12Z,15Z,18Z,21Z)-3-Hydroxytetracosahexaenoyl-CoA + NAD+ <=> (6Z,9Z,12Z,15Z,18Z,21Z)-3-Oxotetracosahexaenoyl-CoA + NADH + H+ (R07936, EC 1.1.1.-). Catalysed by (3R)-3-hydroxyacyl-CoA dehydrogenase / 3a,7a,12a-trihydroxy-5b-cholest-24-enoyl-CoA hydratase / enoyl-CoA hydratase 2: hsd17b4.
(4) (6Z,9Z,12Z,15Z,18Z,21Z)-3-Oxotetracosahexaenoyl-CoA => (4Z,7Z,10Z,13Z,16Z,19Z)-Docosahexaenoyl-CoA. (4Z,7Z,10Z,13Z,16Z,19Z)-Docosahexaenoyl-CoA + Acetyl-CoA <=> CoA + (6Z,9Z,12Z,15Z,18Z,21Z)-3-Oxotetracosahexaenoyl-CoA (R07937, EC 2.3.1.16, 2.3.1.176). Catalysed by acetyl-CoA acyltransferase 1: acaa1 (102223074); sterol carrier protein 2: scp2a (102226285).
(5) New starting compound: (6Z,9Z,12Z,15Z,18Z)-Tetracosapentaenoyl-CoA => (2E,6Z,9Z,12Z,15Z,18Z)-Tetracosahexaenoyl-CoA. (6Z,9Z,12Z,15Z,18Z)-Tetracosapentaenoyl-CoA + Oxygen <=> (2E,6Z,9Z,12Z,15Z,18Z)-Tetracosahexaenoyl-CoA + Hydrogen peroxide (R07950, EC 1.3.3.6). Catalysed by acyl-CoA oxidase: acox1, acox3.
(6) (2E,6Z,9Z,12Z,15Z,18Z)-Tetracosahexaenoyl-CoA => (3R,6Z,9Z,12Z,15Z,18Z)-3-Hydroxytetracosapentaenoyl-CoA. (3R,6Z,9Z,12Z,15Z,18Z)-3-Hydroxytetracosapentaenoyl-CoA <=> (2E,6Z,9Z,12Z,15Z,18Z)-Tetracosahexaenoyl-CoA + H2O (R07951, EC 4.2.1.119). Catalysed by (3R)-3-hydroxyacyl-CoA dehydrogenase / 3a,7a,12a-trihydroxy-5b-cholest-24-enoyl-CoA hydratase / enoyl-CoA hydratase 2: hsd17b4.
(7) (3R,6Z,9Z,12Z,15Z,18Z)-3-Hydroxytetracosapentaenoyl-CoA => (6Z,9Z,12Z,15Z,18Z)-3-Oxotetracosapentaenoyl-CoA. (3R,6Z,9Z,12Z,15Z,18Z)-3-Hydroxytetracosapentaenoyl-CoA + NAD+ <=> (6Z,9Z,12Z,15Z,18Z)-3-Oxotetracosapentaenoyl-CoA + NADH + H+ (R07952, EC 1.1.1.-). Catalysed by (3R)-3-hydroxyacyl-CoA dehydrogenase / 3a,7a,12a-trihydroxy-5b-cholest-24-enoyl-CoA hydratase / enoyl-CoA hydratase 2: hsd17b4.
(8) (6Z,9Z,12Z,15Z,18Z)-3-Oxotetracosapentaenoyl-CoA => (4Z,7Z,10Z,13Z,16Z)-Docosapentaenoyl-CoA. (4Z,7Z,10Z,13Z,16Z)-Docosapentaenoyl-CoA + Acetyl-CoA <=> CoA + (6Z,9Z,12Z,15Z,18Z)-3-Oxotetracosapentaenoyl-CoA (R07953, EC 2.3.1.16, 2.3.1.176). Catalysed by acetyl-CoA acyltransferase 1: acaa1; sterol carrier protein 2: scp2a.

Further reactions:
* (4Z,7Z,10Z,13Z,16Z,19Z)-Docosahexaenoyl-CoA => (4Z,7Z,10Z,13Z,16Z,19Z)-Docosahexaenoic acid. (4Z,7Z,10Z,13Z,16Z,19Z)-Docosahexaenoyl-CoA + H2O <=> CoA + (4Z,7Z,10Z,13Z,16Z,19Z)-Docosahexaenoic acid (R08180, EC 3.1.2.2). Catalysed by acyl-coenzyme A thioesterase 1/2/4: 102233983, 111606273, 102233727, 102232569, 102217325, 106700092.
* Palmitoyl-CoA => Hexadecanoic acid. Palmitoyl-CoA + H2O <=> CoA + Hexadecanoic acid (R01274, EC 3.1.2.2). Catalysed by acyl-coenzyme A thioesterase 1/2/4: 102233983, 111606273, 102233727, 102232569, 102217325, 106700092; acyl-coenzyme A thioesterase 7: acot7 (102237860).
* Palmitoyl-CoA => 3-Oxostearoyl-CoA + CO2 + CoA. Malonyl-CoA + Palmitoyl-CoA <=> 3-Oxostearoyl-CoA + CoA + CO2 (R07758, EC 2.3.1.199). Catalysed by elongation of very long chain fatty acids protein 6: 102231386, 102221879, elovl6 (102219639).
* 3-Oxostearoyl-CoA + NADPH + H+ => NADP+ + 3-Hydroxyoctadecanoyl-CoA. 3-Oxostearoyl-CoA + NADPH + H+ <=> 3-Hydroxyoctadecanoyl-CoA + NADP+ (R07759, EC 1.1.1.330). Catalysed by 17beta-estradiol 17-dehydrogenase / very-long-chain 3-oxoacyl-CoA reductase: hsd17b12a (102227570), hsd17b12b (102221080), 102222061, 102236840.
* 3-Hydroxyoctadecanoyl-CoA => (2E)-Octadecenoyl-CoA. 3-Hydroxyoctadecanoyl-CoA <=> (2E)-Octadecenoyl-CoA + H2O (R07760, EC 4.2.1.134). Catalysed by very-long-chain (3R)-3-hydroxyacyl-CoA dehydratase: hacd3 (102234597), hacd1 (102229999), hacd2 (102227054), hacd4 (102222666), 102221140.
* NADPH + H+ + (2E)-Octadecenoyl-CoA => Stearoyl-CoA. (2E)-Octadecenoyl-CoA + NADPH + H+ <=> Stearoyl-CoA + NADP+ (R07761, EC 1.3.1.93). Catalysed by very-long-chain enoyl-CoA reductase: tecrb (102224945), 102220976, tecra (102224233).
* Stearoyl-CoA => Oleoyl-CoA. Stearoyl-CoA + 2 Ferrocytochrome b5 + Oxygen + 2 H+ <=> Oleoyl-CoA + 2 Ferricytochrome b5 + 2 H2O (R02222, EC 1.14.19.1). Catalysed by stearoyl-CoA desaturase (Delta-9 desaturase): scd (102220656), scdb (102235901).
* Oleoyl-CoA => (9Z)-Octadecenoic acid. Oleoyl-CoA + H2O <=> CoA + (9Z)-Octadecenoic acid (R08176, EC 3.1.2.2). Catalysed by acyl-coenzyme A thioesterase 1/2/4: 102233983, 111606273, 102233727, 102232569, 102217325, 106700092; acyl-coenzyme A thioesterase 7: acot7.
* Linoleoyl-CoA => gamma-Linolenoyl-CoA. Linoleoyl-CoA + 2 Ferrocytochrome b5 + Oxygen + 2 H+ <=> gamma-Linolenoyl-CoA + 2 Ferricytochrome b5 + 2 H2O (R03814, EC 1.14.19.3). Catalysed by acyl-CoA 6-desaturase (Delta-6 desaturase): 102222635, 102222890, fads2 (102223144).
* gamma-Linolenoyl-CoA => (6Z,9Z,12Z)-Octadecatrienoic acid. gamma-Linolenoyl-CoA + H2O <=> CoA + (6Z,9Z,12Z)-Octadecatrienoic acid (R08181, EC 3.1.2.2). Catalysed by acyl-coenzyme A thioesterase 1/2/4: 102233983, 111606273, 102233727, 102232569, 102217325, 106700092; acyl-coenzyme A thioesterase 7: acot7.
* Linoleoyl-CoA => Linoleate. Linoleoyl-CoA + H2O <=> CoA + Linoleate (R08177, EC 3.1.2.2). Catalysed by acyl-coenzyme A thioesterase 1/2/4: 102233983, 111606273, 102233727, 102232569, 102217325, 106700092; acyl-coenzyme A thioesterase 7: acot7.
* (9Z,12Z,15Z)-Octadecatrienoyl-CoA => (6Z,9Z,12Z,15Z)-Octadecatetraenoyl-CoA. (9Z,12Z,15Z)-Octadecatrienoyl-CoA + 2 Ferrocytochrome b5 + Oxygen + 2 H+ <=> (6Z,9Z,12Z,15Z)-Octadecatetraenoyl-CoA + 2 Ferricytochrome b5 + 2 H2O (R07933, EC 1.14.19.3). Catalysed by acyl-CoA 6-desaturase (Delta-6 desaturase): 102222635, 102222890, fads2.
* (9Z,12Z,15Z)-Octadecatrienoyl-CoA => (9Z,12Z,15Z)-Octadecatrienoic acid. (9Z,12Z,15Z)-Octadecatrienoyl-CoA + H2O <=> CoA + (9Z,12Z,15Z)-Octadecatrienoic acid (R08178, EC 3.1.2.2). Catalysed by acyl-coenzyme A thioesterase 1/2/4: 102233983, 111606273, 102233727, 102232569, 102217325, 106700092; acyl-coenzyme A thioesterase 7: acot7.
* Oleoyl-CoA => (6Z,9Z)-Octadecadienoyl-CoA. Oleoyl-CoA + 2 Ferrocytochrome b5 + Oxygen + 2 H+ <=> (6Z,9Z)-Octadecadienoyl-CoA + 2 Ferricytochrome b5 + 2 H2O (R12167, EC 1.14.19.3). Catalysed by acyl-CoA 6-desaturase (Delta-6 desaturase): 102222635, 102222890, fads2.
* Stearoyl-CoA => Octadecanoic acid. Stearoyl-CoA + H2O <=> CoA + Octadecanoic acid (R08174, EC 3.1.2.2). Catalysed by acyl-coenzyme A thioesterase 1/2/4: 102233983, 111606273, 102233727, 102232569, 102217325, 106700092; acyl-coenzyme A thioesterase 7: acot7.
* Eicosanoyl-CoA => Icosanoic acid. Eicosanoyl-CoA + H2O <=> CoA + Icosanoic acid (R08175, EC 3.1.2.2). Catalysed by acyl-coenzyme A thioesterase 1/2/4: 102233983, 111606273, 102233727, 102232569, 102217325, 106700092.
* (9Z,12Z,15Z,18Z,21Z)-Tetracosapentaenoyl-CoA => (6Z,9Z,12Z,15Z,18Z,21Z)-Tetracosahexaenoyl-CoA. (9Z,12Z,15Z,18Z,21Z)-Tetracosapentaenoyl-CoA + 2 Ferrocytochrome b5 + Oxygen + 2 H+ <=> (6Z,9Z,12Z,15Z,18Z,21Z)-Tetracosahexaenoyl-CoA + 2 Ferricytochrome b5 + 2 H2O (R11110, EC 1.14.19.3). Catalysed by acyl-CoA 6-desaturase (Delta-6 desaturase): 102222635, 102222890, fads2.
* (9Z,12Z,15Z,18Z)-Tetracosatetraenoyl-CoA => (6Z,9Z,12Z,15Z,18Z)-Tetracosapentaenoyl-CoA. (9Z,12Z,15Z,18Z)-Tetracosatetraenoyl-CoA + 2 Ferrocytochrome b5 + Oxygen + 2 H+ <=> (6Z,9Z,12Z,15Z,18Z)-Tetracosapentaenoyl-CoA + 2 Ferricytochrome b5 + 2 H2O (R11111, EC 1.14.19.3). Catalysed by acyl-CoA 6-desaturase (Delta-6 desaturase): 102222635, 102222890, fads2.
* Icosenoyl-CoA => (8Z,11Z)-Icosadienoyl-CoA. Icosenoyl-CoA + 2 Ferrocytochrome b5 + Oxygen + 2 H+ <=> (8Z,11Z)-Icosadienoyl-CoA + 2 Ferricytochrome b5 + 2 H2O (R12168, EC 1.14.19.3). Catalysed by acyl-CoA 6-desaturase (Delta-6 desaturase): 102222635, 102222890, fads2.
* (11Z,14Z,17Z)-Icosatrienoyl-CoA => (8Z,11Z,14Z,17Z)-Icosatetraenoyl-CoA. (11Z,14Z,17Z)-Icosatrienoyl-CoA + 2 Ferrocytochrome b5 + Oxygen + 2 H+ <=> (8Z,11Z,14Z,17Z)-Icosatetraenoyl-CoA + 2 Ferricytochrome b5 + 2 H2O (R12170, EC 1.14.19.3). Catalysed by acyl-CoA 6-desaturase (Delta-6 desaturase): 102222635, 102222890, fads2.
* (5Z,8Z,11Z,14Z,17Z)-Icosapentaenoyl-CoA => (5Z,8Z,11Z,14Z,17Z)-Icosapentaenoic acid. (5Z,8Z,11Z,14Z,17Z)-Icosapentaenoyl-CoA + H2O <=> CoA + (5Z,8Z,11Z,14Z,17Z)-Icosapentaenoic acid (R08179, EC 3.1.2.2). Catalysed by acyl-coenzyme A thioesterase 1/2/4: 102233983, 111606273, 102233727, 102232569, 102217325, 106700092.
* (11Z,14Z)-Icosadienoyl-CoA => 8,11,14-Eicosatrienoyl-CoA. (11Z,14Z)-Icosadienoyl-CoA + 2 Ferrocytochrome b5 + Oxygen + 2 H+ <=> 8,11,14-Eicosatrienoyl-CoA + 2 Ferricytochrome b5 + 2 H2O (R12171, EC 1.14.19.3). Catalysed by acyl-CoA 6-desaturase (Delta-6 desaturase): 102222635, 102222890, fads2.
* 8,11,14-Eicosatrienoyl-CoA => Dihomo-gamma-linolenate. 8,11,14-Eicosatrienoyl-CoA + H2O <=> CoA + Dihomo-gamma-linolenate (R08182, EC 3.1.2.2). Catalysed by acyl-coenzyme A thioesterase 1/2/4: 102233983, 111606273, 102233727, 102232569, 102217325, 106700092.
* Arachidonyl-CoA => Arachidonate. Arachidonyl-CoA + H2O <=> CoA + Arachidonate (R08183, EC 3.1.2.2). Catalysed by acyl-coenzyme A thioesterase 1/2/4: 102233983, 111606273, 102233727, 102232569, 102217325, 106700092.
* Palmitoyl-CoA => Sapienoyl-CoA. Palmitoyl-CoA + 2 Ferrocytochrome b5 + Oxygen + 2 H+ <=> Sapienoyl-CoA + 2 Ferricytochrome b5 + 2 H2O (R12172, EC 1.14.19.3). Catalysed by acyl-CoA 6-desaturase (Delta-6 desaturase): 102222635, 102222890, fads2.
* Palmitoyl-CoA => Palmitoleoyl-CoA. Palmitoyl-CoA + 2 Ferrocytochrome b5 + Oxygen + 2 H+ <=> Palmitoleoyl-CoA + 2 Ferricytochrome b5 + 2 H2O (R12173, EC 1.14.19.1). Catalysed by stearoyl-CoA desaturase (Delta-9 desaturase): scd, scdb.

Other genes on the map:
* elovl1a (102219711): elongation of very long chain fatty acids protein 1 [K10247; EC 2.3.1.199]
* elovl1b (102235712): elongation of very long chain fatty acids protein 1-like [K10247; EC 2.3.1.199]
* elovl8b (102231820): elongation of very long chain fatty acids protein 4-like [K10249; EC 2.3.1.199]
* elovl8a (102235415): elongation of very long chain fatty acids protein 4-like [K10249; EC 2.3.1.199]
* elovl4b (102217542): elongation of very long chain fatty acids protein 4 [K10249; EC 2.3.1.199]
* elovl4a (102220842): elongation of very long chain fatty acids protein 4-like [K10249; EC 2.3.1.199]
* elovl5 (102219934): elongation of very long chain fatty acids protein 5 [K10244; EC 2.3.1.199]
* elovl7a (102228254): elongation of very long chain fatty acids protein 7 [K10250; EC 2.3.1.199]
* 102226402: bile acid-CoA:amino acid N-acyltransferase-like [K00659; EC 2.3.1.65, 3.1.2.27, 3.1.2.2]

Compounds on the reference map, across all species:
Palmitoyl-CoA; Arachidonate; Hexadecanoic acid; Stearoyl-CoA; Oleoyl-CoA; (9Z)-Octadecenoic acid; Oleoyl-[acyl-carrier protein]; Octadecanoic acid; Linoleate; Eicosanoyl-CoA; Linoleoyl-CoA; Arachidonyl-CoA; gamma-Linolenoyl-CoA; Dihomo-gamma-linolenate; 8,11,14-Eicosatrienoyl-CoA; Octadecanoyl-[acyl-carrier protein]; Hexadecanoyl-[acp]; Icosanoic acid; (6Z,9Z,12Z)-Octadecatrienoic acid; (9Z,12Z,15Z)-Octadecatrienoic acid; (5Z,8Z,11Z,14Z,17Z)-Icosapentaenoic acid; (4Z,7Z,10Z,13Z,16Z,19Z)-Docosahexaenoic acid; Docosanoic acid; Erucic acid; Tetracosanoic acid; (15Z)-Tetracosenoic acid; Linoleoyl-[acyl-carrier protein]; alpha-Linolenoyl-ACP; (9Z,12Z,15Z)-Octadecatrienoyl-CoA; (6Z,9Z,12Z,15Z)-Octadecatetraenoyl-CoA; (8Z,11Z,14Z,17Z)-Icosatetraenoyl-CoA; (5Z,8Z,11Z,14Z,17Z)-Icosapentaenoyl-CoA; (7Z,10Z,13Z,16Z,19Z)-Docosapentaenoyl-CoA; (9Z,12Z,15Z,18Z,21Z)-Tetracosapentaenoyl-CoA; (6Z,9Z,12Z,15Z,18Z,21Z)-Tetracosahexaenoyl-CoA; (4Z,7Z,10Z,13Z,16Z,19Z)-Docosahexaenoyl-CoA; (7Z,10Z,13Z,16Z)-Docosatetraenoyl-CoA; (9Z,12Z,15Z,18Z)-Tetracosatetraenoyl-CoA; (6Z,9Z,12Z,15Z,18Z)-Tetracosapentaenoyl-CoA; (4Z,7Z,10Z,13Z,16Z)-Docosapentaenoyl-CoA; (11Z,14Z,17Z)-Icosatrienoyl-CoA; (11Z,14Z)-Icosadienoyl-CoA; (7Z,10Z,13Z,16Z,19Z)-Docosapentaenoic acid; Icosatrienoic acid; Icosadienoic acid; Icosenoic acid; Adrenic acid; Docosanoyl-CoA; Tetracosanoyl-CoA; Icosenoyl-CoA; Docosenoyl-CoA; Tetracosenoyl-CoA; (13Z,16Z)-Docosadienoic acid; (13Z,16Z)-Docosadienoyl-CoA; Ximenoyl-CoA; Palmitoleoyl-CoA; Cerotoyl-CoA; Montanoyl-CoA; (6Z,9Z)-Octadecadienoyl-CoA; (8Z,11Z)-Icosadienoyl-CoA; (5Z,8Z,11Z)-Icosatrienoyl-CoA; (7Z,10Z,13Z)-Docosatrienoyl-CoA; Sapienoyl-CoA; cis-Vaccenoyl-CoA; Paullinoyl-CoA; (11Z,14Z,17Z,20Z,23Z)-Hexacosapentaenoyl-CoA; (13Z,16Z,19Z,22Z,25Z)-Octacosapentaenoyl-CoA; (8Z,11Z,14Z,17Z,20Z,23Z)-Hexacosahexaenoyl-CoA; (10Z,13Z,16Z,19Z,22Z,25Z)-Octacosahexaenoyl-CoA; (11Z,14Z,17Z,20Z)-Hexacosatetraenoyl-CoA; (13Z,16Z,19Z,22Z)-Octacosatetraenoyl-CoA; (8Z,11Z,14Z,17Z,20Z)-Hexacosapentaenoyl-CoA; (10Z,13Z,16Z,19Z,22Z)-Octacosapentaenoyl-CoA; (6Z,9Z)-Hexadecadienoyl-CoA

The pathway described above: Biosynthesis of unsaturated fatty acids - Xiphophorus maculatus (southern platyfish)
KEGG pathway xma01040
Class: Metabolism > Lipid metabolism

Modules complete in this genome:
* Fatty acid elongation in endoplasmic reticulum (M00415)
* beta-Oxidation, peroxisome, VLCFA (M00861)
